Betaine biosynthesis via choline pathway in Maritalea myrionectae

Class: Amine and polyamine biosynthesis. Proteins placed by automatic annotation (unreviewed entries).

Sub-pathway: betaine aldehyde from choline (cytochrome c reductase route)
Step 1 of 1: choline dehydrogenase (EC 1.1.99.1). Genes: MXMO3_03228 (A0A2R4MIJ9)
  choline + A = betaine aldehyde + AH2 [RHEA:17433]

Not placed at a step:
Other members. Genes: betI (MXMO3_03226, A0A2R4MIA1)
